One subsystem of EMBL GEMs Alcanivorax borkumensis SK2, a genome-scale metabolic model of Alcanivorax borkumensis SK2: 36 reactions and 24 genes.
The model file names no subsystems; reactions are grouped by the subsystem or pathway that their identifiers have in BiGG, VMH, KEGG or MetaCyc, so a group may be only a fragment of its pathway.

reaction | equation | compartment | EC | gene rule | PMID
Arsenate reductase | Arsenate + 2 Reduced glutathione -> Arsenite + Oxidized glutathione + H2O | cytosol | 1.20.4.1 | WP_011588825.1 | -
Calcium / sodium antiporter (1:1) | Calcium [cytosol] + Sodium [periplasm] <-> Sodium [cytosol] + Calcium [periplasm] | several | - | WP_041705154.1 | -
Chloride transport out via proton antiport (2:1) (periplasm) | H+ [cytosol] + 2 Chloride [periplasm] -> 2 Chloride [cytosol] + H+ [periplasm] | several | - | WP_035459367.1 | -
Cuprous Oxidase (Cu+1) | 4 Cu+ + 4 H+ + O2 -> 4 Cu2+ + 2 H2O | periplasm | 1.16.3 | WP_011588645.1 or WP_011589633.1 | -
Copper transport in via permease (no H+) | Cu2+ [periplasm] -> Cu2+ [cytosol] | several | - | - | -
FMNH2-dependent monooxygenase (methanesulfonate) | Reduced FMN + Methanesulfonate + O2 -> Formaldehyde + FMN + H+ + H2O + Sulfite | cytosol | 1.14.14.5 | - | -
Fe-enterobactin transport via ABC system (periplasm) | ATP [cytosol] + H2O [cytosol] + Fe-enterobactin [periplasm] -> ADP [cytosol] + Fe-enterobactin [cytosol] + H+ [cytosol] + Phosphate [cytosol] | several | 3.6.3.34 | - | -
Fe-enterobactin reduction (Fe(III)-unloading) | FADH2 + 2 Fe-enterobactin -> 2 Enterochelin + FAD + 2 Fe2+ + 2 H+ | cytosol | - | - | -
Iron (Fe+2) transport out via proton antiport (periplasm) | Fe2+ [cytosol] + H+ [periplasm] -> H+ [cytosol] + Fe2+ [periplasm] | several | - | WP_011588455.1 | -
Iron (II) transport via ABC system (periplasm) | ATP [cytosol] + H2O [cytosol] + Fe2+ [periplasm] -> ADP [cytosol] + Fe2+ [cytosol] + H+ [cytosol] + Phosphate [cytosol] | several | - | WP_011589374.1 | -
Ferroxidase | 4 Fe2+ + 4 H+ + O2 -> 4 Fe3+ + 2 H2O | periplasm | 1.16.3.1 | WP_011588645.1 or WP_011589633.1 | -
Enterochelin transport (secretion periplasm) | Enterochelin [periplasm] + H+ [periplasm] -> H+ [cytosol] + Enterochelin [extracellular space] | several | - | WP_011589772.1 | -
Magnesium (+2) transport in via diffusion | Magnesium [periplasm] -> Magnesium [cytosol] | several | - | WP_035458205.1 | -
Magnesium (Mg+2) ABC transporter (ubtake, periplasm) | ATP [cytosol] + H2O [cytosol] + Magnesium [periplasm] -> ADP [cytosol] + H+ [cytosol] + Magnesium [cytosol] + Phosphate [cytosol] | several | 3.6.3.2 | WP_011587827.1 | -
Molybdate transport via ABC system (periplasm) | ATP [cytosol] + H2O [cytosol] + Molybdate [periplasm] -> ADP [cytosol] + H+ [cytosol] + Molybdate [cytosol] + Phosphate [cytosol] | several | 3.6.3.29 | - | -
Sodium proton antiporter (H:NA is 1.5) (periplasm) | 2 Sodium [cytosol] + 3 H+ [periplasm] -> 3 H+ [cytosol] + 2 Sodium [periplasm] | several | - | WP_011588509.1 | -
Sodium transport out via proton antiport (cytoplasm to periplasm) | Sodium [cytosol] + H+ [periplasm] -> H+ [cytosol] + Sodium [periplasm] | several | - | WP_011588684.1 or WP_011588685.1 | -
Ammonia reversible transport (periplasm) | Ammonium [periplasm] <-> Ammonium [cytosol] | several | - | WP_011588407.1 (can also be spontaneous) | -
Nitrate transport in via nitrite antiport (periplasm) | Nitrite [cytosol] + Nitrate [periplasm] -> Nitrate [cytosol] + Nitrite [periplasm] | several | - | WP_011587833.1 | -
O2 transport via diffusion (periplasm) | O2 [periplasm] <-> O2 [cytosol] | several | - | none (spontaneous) | -
Salmochelin S4 Fe III transport via ABC system periplasm | ATP [cytosol] + H2O [cytosol] + Salmochelin-S4-Fe-III [periplasm] -> ADP [cytosol] + H+ [cytosol] + Phosphate [cytosol] + Salmochelin-S4-Fe-III [cytosol] | several | - | - | -
Salmochelin S4 Fe III reduction Fe III unloading | FADH2 + 2 Salmochelin-S4-Fe-III -> FAD + 2 Fe2+ + 2 H+ + 2 Salmochelin-S4 | cytosol | - | - | -
Salmochelin S4 transport secretion periplasm | H+ [periplasm] + Salmochelin-S4 [periplasm] -> H+ [cytosol] + Salmochelin-S4 [extracellular space] | several | - | - | -
Sulfate transport in via proton symport (periplasm to cytoplasm) | H+ [periplasm] + Sulfate [periplasm] -> H+ [cytosol] + Sulfate [cytosol] | several | - | - | -
Cadmium (Cd+2) transport out via proton antiport (periplasm) | Cadmium [cytosol] + H+ [periplasm] -> H+ [cytosol] + Cadmium [periplasm] | several | - | WP_011587541.1 or WP_011588455.1 or WP_011589743.1 | -
Cadmium (+2) transport in via permease (no H+) | Cadmium [periplasm] -> Cadmium [cytosol] | several | - | - | -
Cobalt (Co+2) transport out via proton antiport (periplasm) | Co2+ [cytosol] + H+ [periplasm] -> H+ [cytosol] + Co2+ [periplasm] | several | - | WP_011587541.1 or WP_011588455.1 or WP_011589743.1 | -
Cobalt transport in via permease (no H+) | Co2+ [periplasm] -> Co2+ [cytosol] | several | - | WP_035458205.1 | -
Potassium transport in via proton symport (periplasm) | H+ [periplasm] + Potassium [periplasm] -> H+ [cytosol] + Potassium [cytosol] | several | - | WP_011587426.1 or (WP_011587425.1 and WP_011587426.1) | -
Potassium transport out via proton antiport (periplasm) | Potassium [cytosol] + H+ [periplasm] -> H+ [cytosol] + Potassium [periplasm] | several | - | WP_011587373.1 or WP_011587982.1 or WP_011588684.1 | -
Manganese (Mn+2) transport out via proton antiport (periplasm) | Mn2+ [cytosol] + H+ [periplasm] -> H+ [cytosol] + Mn2+ [periplasm] | several | - | WP_011587541.1 or WP_011588455.1 or WP_011589743.1 | -
Manganese transport in via permease (no H+) | Mn2+ [periplasm] -> Mn2+ [cytosol] | several | - | - | -
Nickle (Ni+2) transport out via proton antiport (periplasm) | Nickel [cytosol] + H+ [periplasm] -> H+ [cytosol] + Nickel [periplasm] | several | - | WP_011587541.1 or WP_011588455.1 or WP_011589743.1 | -
Nickel (+2) transport in via permease (no H+) | Nickel [periplasm] -> Nickel [cytosol] | several | - | WP_035458205.1 | -
Zinc (Zn+2) transport out via proton antiport (periplasm) | Zinc [cytosol] + H+ [periplasm] -> H+ [cytosol] + Zinc [periplasm] | several | - | WP_011587541.1 or WP_011588455.1 or WP_011589743.1 | -
Zinc (Zn+2) transport via ABC system (periplasm) | ATP [cytosol] + H2O [cytosol] + Zinc [periplasm] -> ADP [cytosol] + H+ [cytosol] + Phosphate [cytosol] + Zinc [cytosol] | several | 3.6.3.5 | WP_011587452.1 and WP_011587453.1 and WP_035461496.1 | -

Genes: WP_011588825.1, WP_041705154.1, WP_011587541.1, WP_011588455.1, WP_011589743.1, WP_035459367.1, WP_035458205.1, WP_011588645.1, WP_011589633.1, WP_011589374.1, WP_011589772.1, WP_011587426.1, WP_011587425.1, WP_011587373.1, WP_011587982.1, WP_011588684.1, WP_011587827.1, WP_011588509.1, WP_011588685.1, WP_011588407.1, WP_011587833.1, WP_011587452.1, WP_011587453.1, WP_035461496.1

Subsystem: Inorganic Ion Transport and Metabolism